Organism: Emticicia agri. Proteins placed by automatic annotation (unreviewed entries).

Other members. Genes: EWM59_23045 (A0A4Q5LU58)

Pathway: UDP-alpha-D-xylose biosynthesis (nucleotide-sugar biosynthesis) in Emticicia agri.
